L-lysine degradation via saccharopine pathway in Candidatus Mesenet longicola

Class: Amino-acid degradation. Proteins placed by automatic annotation (unreviewed entries).

Sub-pathway: glutaryl-CoA from L-lysine
Step 6 of 6: dihydrolipoyllysine-residue succinyltransferase (EC 2.3.1.61). Genes: sucB (sL5_00720, A0A8J3HNF6)
  N(6)-[(R)-dihydrolipoyl]-L-lysyl-[protein] + succinyl-CoA = N(6)-[(R)-S(8)-succinyldihydrolipoyl]-L-lysyl-[protein] + CoA [RHEA:15213]
